Glycolate biosynthesis in Shewanella algae

Class: Organic acid metabolism. Proteins placed by automatic annotation (unreviewed entries).

Sub-pathway: glycolate from 2-phosphoglycolate
Step 1 of 1: phosphoglycolate phosphatase (EC 3.1.3.18). Genes: gph_1 (NCTC10738_01330, A0A379ZAZ2)
  2-phosphoglycolate + H2O = glycolate + phosphate [RHEA:14369]
